Pyridoxal 5'-phosphate salvage in Algoriphagus formosus

Class: Cofactor metabolism. Proteins placed by automatic annotation (unreviewed entries).

Sub-pathway: pyridoxal 5'-phosphate from pyridoxine 5'-phosphate
Step 1 of 1: pyridoxal 5'-phosphate synthase (EC 1.4.3.5). Genes: pdxH (E1898_15030, A0A4R5UU81)
  pyridoxine 5'-phosphate + O2 = pyridoxal 5'-phosphate + H2O2 [RHEA:15149]
  pyridoxamine 5'-phosphate + O2 + H2O = pyridoxal 5'-phosphate + H2O2 + NH4(+) [RHEA:15817]
